# Photosynthesis > photophosphorylation > cytochrome b6/f complex > assembly > CCB cytochrome b6 maturation system (system IV) > assembly factor (CCB3)

Organism: Elaeis guineensis
Source: MapMan bin assignment (PLAZA 5.0)

Genes assigned to this bin (1):
- p5.00_sc00103_p0048

Identifier: 1.1.2.9.1.3
Parent bin: Photosynthesis > photophosphorylation > cytochrome b6/f complex > assembly > CCB cytochrome b6 maturation system (system IV)
